L-valine biosynthesis in Halovivax asiaticus JCM 14624

Class: Amino-acid biosynthesis. Proteins placed by automatic annotation (unreviewed entries).

Sub-pathway: L-valine from pyruvate
Step 1 of 4: acetolactate synthase (EC 2.2.1.6). Genes: C479_11485 (M0BG56)
  2 pyruvate + H(+) = (2S)-2-acetolactate + CO2 [RHEA:25249]
Step 2 of 4: ketol-acid reductoisomerase (NADP(+)) (EC 1.1.1.86); ketol-acid reductoisomerase [NAD(P)(+)] (EC 1.1.1.383); ketol-acid reductoisomerase (NAD(+)) (EC 1.1.1.382). Genes: ilvC (C479_11475, M0BF15)
  (2R)-2,3-dihydroxy-3-methylbutanoate + NADP(+) = (2S)-2-acetolactate + NADPH + H(+) [RHEA:22068]
  (2R,3R)-2,3-dihydroxy-3-methylpentanoate + NADP(+) = (S)-2-ethyl-2-hydroxy-3-oxobutanoate + NADPH + H(+) [RHEA:13493]
  (2R)-2,3-dihydroxy-3-methylbutanoate + NAD(+) = (2S)-2-acetolactate + NADH + H(+) [RHEA:30627]
Step 3 of 4: dihydroxy-acid dehydratase (EC 4.2.1.9). Genes: ilvD (C479_11445, M0BEW4)
  (2R)-2,3-dihydroxy-3-methylbutanoate = 3-methyl-2-oxobutanoate + H2O [RHEA:24809]
  (2R,3R)-2,3-dihydroxy-3-methylpentanoate = (S)-3-methyl-2-oxopentanoate + H2O [RHEA:27694]
Step 4 of 4: branched-chain-amino-acid transaminase (EC 2.6.1.42). Genes: ilvE (C479_13148, M0BCT6)
  L-isoleucine + 2-oxoglutarate = (S)-3-methyl-2-oxopentanoate + L-glutamate [RHEA:24801]
  L-leucine + 2-oxoglutarate = 4-methyl-2-oxopentanoate + L-glutamate [RHEA:18321]
  L-valine + 2-oxoglutarate = 3-methyl-2-oxobutanoate + L-glutamate [RHEA:24813]

Not placed at a step:
Other members. Genes: C479_11480 (M0BEW7)
